Organism: Homo sapiens
Category: Metabolite Pathway / Metabolic

Summary:
3-[(2R)-2-hydroxy-3-methyl-3-[(phosphonooxy)methyl]butanamido]propanoylcarnitine is an acylcarnitine. The general role of acylcarnitines is to transport acyl-groups, organic acids and fatty acids, from the cytoplasm into the mitochondria so that they can be broken down to produce energy. As part of this process, 3-[(2R)-2-hydroxy-3-methyl-3-[(phosphonooxy)methyl]butanamido]propanoic acid is first transported into the cell via the long-chain fatty acid transport protein 1 (FATP1). Once inside the cell it undergoes a reaction to form an acyl-CoA derivative called 3-[(2R)-2-hydroxy-3-methyl-3-[(phosphonooxy)methyl]butanamido]propanoyl-CoA. This reaction is facilitated by the long-chain fatty-acid CoA ligase 1 protein, which adds a CoA moiety to appropriate acyl groups. Many acyl-CoA groups will then further react with other zwitterionic compounds such as carnitine (to form acylcarnitines) and amino acids (to form acyl amides). The carnitine needed to form acylcarnitines inside the cell is transported into the cell by the organic cation/carnitine transporter 2. In forming an acylcarnitine derivative, 3-[(2R)-2-hydroxy-3-methyl-3-[(phosphonooxy)methyl]butanamido]propanoyl-CoA reacts with L-carnitine to form 3-[(2R)-2-hydroxy-3-methyl-3-[(phosphonooxy)methyl]butanamido]propanoylcarnitine. This reaction is catalyzed by carnitine O-palmitoyltransferase. This enzyme resides in the mitochondrial outer membrane. While this reaction takes place, the 3-[(2R)-2-hydroxy-3-methyl-3-[(phosphonooxy)methyl]butanamido]propanoylcarnitine is moved into the mitochondrial intermembrane space. Following the reaction, the newly synthesized acylcarnitine is transported into the mitochondrial matrix by a mitochondrial carnitine/acylcarnitine carrier protein found in the mitochondrial inner membrane. Once in the matrix, 3-[(2R)-2-hydroxy-3-methyl-3-[(phosphonooxy)methyl]butanamido]propanoylcarnitine can react with the carnitine O-palmitoyltransferase 2 enzyme found in the mitochondrial inner membrane to once again form 3-[(2R)-2-hydroxy-3-methyl-3-[(phosphonooxy)methyl]butanamido]propanoyl-CoA and L-carnitine. 3-[(2R)-2-hydroxy-3-methyl-3-[(phosphonooxy)methyl]butanamido]propanoyl-CoA then enters into the mitochondrial beta-oxidation pathway to form aceytl-CoA. Acetyl-CoA can go on to enter the TCA cycle, or it can react with L-carnitine to form L-acetylcarnitine in a reaction catalyzed by Carnitine O-acetyltransferase. This reaction can occur in both directions, and L-acetylcarnitine and CoA can react to form acetyl-CoA and L-carnitine in certain circumstances. Finally, acetyl-CoA in the cytosol can be catalyzed by acetyl-CoA carboxylase 1 to form malonyl-CoA, which inhibits the action of carnitine O-palmitoyltransferase 1, thereby preventing 3-[(2R)-2-hydroxy-3-methyl-3-[(phosphonooxy)methyl]butanamido]propanoylcarnitine from forming and thereby preventing it from being transported into the mitochondria.

Reactions among these elements:
1. Malonyl-CoA => Acetyl-CoA + Carbon dioxide; enzyme: Malonyl-CoA decarboxylase, mitochondrial (MLYCD)
2. Acetyl-CoA + L-Carnitine <=> L-Acetylcarnitine + Coenzyme A; enzyme: Carnitine O-acetyltransferase (CRAT)
3. L-Acetylcarnitine + L-Carnitine => Acetyl-CoA + Coenzyme A; enzyme: Carnitine O-acetyltransferase (CRAT)
4. Acetyl-CoA => Malonyl-CoA; enzyme: Acetyl-CoA carboxylase 1 (ACACA)

Proteins:
Carnitine O-palmitoyltransferase 1, liver isoform (CPT1A, P50416); Long-chain fatty acid transport protein 1 (SLC27A1, Q6PCB7); Mitochondrial carnitine/acylcarnitine carrier protein (SLC25A20, O43772); Long-chain-fatty-acid--CoA ligase 1 (ACSL1, P33121); Acetyl-CoA carboxylase 1 (ACACA, Q13085); Malonyl-CoA decarboxylase, mitochondrial (MLYCD, O95822); Carnitine O-palmitoyltransferase 2, mitochondrial (CPT2, P23786); Carnitine O-acetyltransferase (CRAT, P43155); Transporter

Genes in the diagram:
SLC22A5

Compounds and other labels in the diagram:
Acetyl-CoA; Adenosine monophosphate; Adenosine triphosphate; Biotin; Carbon dioxide; Coenzyme A; Fatty Acids; L-Acetylcarnitine; L-Carnitine; Magnesium; Malonyl-CoA; Manganese; Pyrophosphate

References:
PMID 1607358, PMID 8584017, PMID 14702039, PMID 12189492, PMID 7892212

Pathway: Acylcarnitine 3-[(2R)-2-hydroxy-3-methyl-3-[(phosphonooxy)methyl]butanamido]propanoylcarnitine (SMP0123534, PW124990)